Solute transport > carrier-mediated transport > MFS superfamily > ATP:ADP antiporter (NTT)
Brassica oleracea, MapMan bin assignment (PLAZA 5.0)

Identifier: 24.2.2.14
Parent bin: Solute transport > carrier-mediated transport > MFS superfamily

Genes assigned to this bin (4):
BolC5t30109H BolC6t38071H BolC6t40431H BolC8t49351H
